2-deoxy-D-ribose 1-phosphate degradation in Edaphobacter aggregans

Class: Carbohydrate degradation. Proteins placed by automatic annotation (unreviewed entries).

Sub-pathway: D-glyceraldehyde 3-phosphate and acetaldehyde from 2-deoxy-alpha-D-ribose 1-phosphate
Step 2 of 2: deoxyribose-phosphate aldolase (EC 4.1.2.4). Genes: deoC (EDE15_0255, A0A3R9NUC9)
  2-deoxy-D-ribose 5-phosphate = D-glyceraldehyde 3-phosphate + acetaldehyde [RHEA:12821]
